Protoporphyrin-IX biosynthesis in Kribbella antibiotica

Class: Porphyrin-containing compound metabolism. Proteins placed by automatic annotation (unreviewed entries).

Sub-pathway: 5-aminolevulinate from L-glutamyl-tRNA(Glu)
Step 1 of 2: glutamyl-tRNA reductase (EC 1.2.1.70). Genes: hemA (E1263_02010, A0A4R5A0U1)
  (S)-4-amino-5-oxopentanoate + tRNA(Glu) + NADP(+) = L-glutamyl-tRNA(Glu) + NADPH + H(+) [RHEA:12344]
Step 2 of 2: glutamate-1-semialdehyde 2,1-aminomutase (EC 5.4.3.8). Genes: hemL (E1263_39755, A0A4R4YJ62)
  (S)-4-amino-5-oxopentanoate = 5-aminolevulinate [RHEA:14265]

Sub-pathway: coproporphyrinogen-III from 5-aminolevulinate
Step 1 of 4: porphobilinogen synthase (EC 4.2.1.24). Genes: hemB (E1263_02025, A0A4R4ZXP6)
  2 5-aminolevulinate = porphobilinogen + 2 H2O + H(+) [RHEA:24064]
Step 4 of 4: uroporphyrinogen decarboxylase (EC 4.1.1.37). Genes: hemE (E1263_26385, A0A4R4ZDE6)
  uroporphyrinogen III + 4 H(+) = coproporphyrinogen III + 4 CO2 [RHEA:19865]
